# Lipid metabolism > glycerolipid biosynthesis > phosphatidate > plastidial phosphatidate biosynthesis > dihydroxyacetone phosphate reductase (SFD1)

Organism: Salvia bowleyana
Source: MapMan bin assignment (PLAZA 5.0)

Genes assigned to this bin (1):
- SalBow3G4174

Identifier: 5.2.1.1.1
Parent bin: Lipid metabolism > glycerolipid biosynthesis > phosphatidate > plastidial phosphatidate biosynthesis
